PpGpp biosynthesis in Bifidobacterium leontopitheci

Class: Purine metabolism. Proteins placed by automatic annotation (unreviewed entries).

Sub-pathway: ppGpp from GTP
Step 1 of 2: GTP diphosphokinase (EC 2.7.6.5). Genes: F7D09_0376 (A0A6I1GHT3)
  GTP + ATP = guanosine 3'-diphosphate 5'-triphosphate + AMP [RHEA:22088]
